Gut microbiome atlas model msp_0690: Sphingolipid metabolism
Organism: unclassified Faecalibacterium (metagenomic species pangenome msp_0690)
3 reactions.
The model file names no subsystems; reactions are grouped by the subsystem or pathway that their identifiers have in BiGG, VMH, KEGG or MetaCyc, so a group may be only a fragment of its pathway.

1. beta-D-Galactosyl-1,4-beta-D-glucosylceramide galactohydrolase, EC 3.2.1.23
   H2O + LacCer => beta D-Galactose + Glucocerebroside  (cytosol)

2. D-Glucosyl-N-acylsphingosine glucohydrolase, EC 3.2.1.45
   H2O + Glucocerebroside => D-Glucose + Ceramide  (cytosol)

3. beta-D-Galactosyl-1,4-beta-D-glucosylceramide galactohydrolase, EC 3.2.1.23
   H2O + LacCer => Galactose + Glucocerebroside  (cytosol)